Organism: Pannonibacter phragmitetus 31801, genome GCF_001484065.1 (Alphaproteobacteria); 12 of 16 orthologous groups of one pathway present.

- RsmA, 16S rRNA A1518 and A1519 N6-dimethyltransferase RsmA/KsgA/DIM1 (COG0030; EC 2.1.1.182): APZ00_RS18915 (WP_058899848.1, 280 aa)
- RsmB, 16S rRNA C967 or C1407 C5-methylase, RsmB/RsmF family (COG0144; EC 2.1.1.176): APZ00_RS06880 (WP_208991451.1, 481 aa), APZ00_RS20110 (WP_058900848.1, 430 aa)
- RsmC, 16S rRNA G1207 or 23S rRNA G1835 methylase RsmC/RlmG (COG2813; EC 2.1.1.172;EC 2.1.1.174): APZ00_RS23920 (WP_058900915.1, 347 aa)
- RsmD, 16S rRNA G966 N2-methylase RsmD (COG0742; EC 2.1.1.171): APZ00_RS01220 (WP_050471994.1, 186 aa)
- RsmE, 16S rRNA U1498 N3-methylase RsmE (COG1385; EC 2.1.1.193): APZ00_RS01625 (WP_058897888.1, 253 aa)
- RsmG, 16S rRNA G527 N7-methylase RsmG (COG0357; EC 2.1.1.170): APZ00_RS06560 (WP_058900585.1, 228 aa)
- RmsH, 16S rRNA C1402 N4-methylase RsmH (COG0275; EC 2.1.1.199): APZ00_RS14330 (WP_050474248.1, 347 aa)
- RsmI, 16S rRNA C1402 (ribose-2'-O) methylase RsmI (COG0313; EC 2.1.1.198): APZ00_RS06120 (WP_058898368.1, 309 aa)
- RimM, 16S rRNA maturation factor RimM (COG0806): APZ00_RS06630 (WP_058898436.1, 185 aa)
- RsuA, 16S rRNA U516 or 23S rRNA U2605 pseudouridylate synthase RsuA (COG1187; EC 5.4.99.19): APZ00_RS01215 (WP_082205839.1, 675 aa), APZ00_RS23915 (WP_058900458.1, 234 aa)
- YbeY, 16S rRNA maturation RNase YbeY (COG0319): APZ00_RS05080 (WP_082675879.1, 180 aa)
- RlmE, 16S rRNA U1369 methylase RlmE/FtsJ (COG0293): APZ00_RS20120 (WP_019966408.1, 248 aa)
Not found in this genome: IMP4 (COG2136), Nop10 (COG2260), Tsr3 (COG2042), GAR1 (COG3277)

Pathway or system: 16S rRNA modification.
